Pathway: Limonene and pinene degradation - Nocardiopsis alba
KEGG pathway nal00903
Organism: Nocardiopsis alba (Prokaryotes > Bacteria > Actinomycetota > Nocardiopsis)
Derived from the reference map by orthology, which does not show that the pathway is active here.
Only part of this genome's gene assignments is listed here.
Class: Metabolism > Metabolism of terpenoids and polyketides

## Reactions
* Perillyl aldehyde => Perillic acid. Perillyl aldehyde + H2O + NAD+ <=> Perillic acid + NADH + H+ (R06366, EC 1.2.1.3). Catalysed by aldehyde dehydrogenase (NAD+): B005_0205, B005_0518, B005_4874.
* (R)-Limonene => Limonene-1,2-epoxide. (R)-Limonene + NADH + Oxygen + H+ <=> Limonene-1,2-epoxide + NAD+ + H2O (R06398, EC 1.14.13.107). Catalysed by limonene 1,2-monooxygenase: limB (B005_2518).
* (S)-Limonene => (4S)-Limonene-1,2-epoxide. (S)-Limonene + NADH + H+ + Oxygen <=> (4S)-Limonene-1,2-epoxide + NAD+ + H2O (R09385, EC 1.14.13.107). Catalysed by limonene 1,2-monooxygenase: limB.
* (S)-Limonene => (4S)-Limonene-1,2-epoxide. (S)-Limonene + NADPH + Oxygen + H+ <=> (4S)-Limonene-1,2-epoxide + NADP+ + H2O (R09389, EC 1.14.13.107). Catalysed by limonene 1,2-monooxygenase: limB.
* (R)-Limonene => Limonene-1,2-epoxide. (R)-Limonene + NADPH + Oxygen + H+ <=> Limonene-1,2-epoxide + NADP+ + H2O (R09393, EC 1.14.13.107). Catalysed by limonene 1,2-monooxygenase: limB.
